# Lipid metabolism > sphingolipid biosynthesis > serine C-palmitoyltransferase complex > small regulatory subunit ssSPT

Organism: Durio zibethinus
Source: MapMan bin assignment (PLAZA 5.0)

Genes assigned to this bin (3):
- Duzib116G0168
- Duzib041G0253
- Duzib093G1568

Identifier: 5.4.1.3
Parent bin: Lipid metabolism > sphingolipid biosynthesis > serine C-palmitoyltransferase complex
